# Tryptophan metabolism - Paraburkholderia largidicola
KEGG pathway plad00380
Organism: Paraburkholderia largidicola (Prokaryotes > Bacteria > Betaproteobacteria > Paraburkholderia)
The steps and any description are KEGG's general ones. This genome's genes are matched to them by orthology.
Only part of this genome's gene assignments is listed here.
Class: Metabolism > Amino acid metabolism

Reactions
* L-Tryptophan => L-Formylkynurenine. L-Tryptophan + Oxygen <=> L-Formylkynurenine (R00678, EC 1.13.11.11). Catalysed by tryptophan 2,3-dioxygenase: kynA (PPGU16_05420).
* L-Formylkynurenine => L-Kynurenine. L-Formylkynurenine + H2O <=> Formate + L-Kynurenine (R01959, EC 3.5.1.9). Catalysed by arylformamidase: kynB (PPGU16_05440).
* 3-Hydroxy-L-kynurenine => 3-Hydroxyanthranilate. 3-Hydroxy-L-kynurenine + H2O <=> 3-Hydroxyanthranilate + L-Alanine (R02668, EC 3.7.1.3). Catalysed by kynureninase: kynU (PPGU16_05430).
* 3-Hydroxyanthranilate => Cinnavalininate. 2 3-Hydroxyanthranilate + 4 Oxygen <=> Cinnavalininate + 2 Superoxide + 2 Hydrogen peroxide + 2 H+ (R02670, EC 1.11.1.21). Catalysed by catalase-peroxidase: katG_1 (PPGU16_68700), katG_2 (PPGU16_77240).
* Indole-3-acetaldehyde => Indole-3-acetate. Indole-3-acetaldehyde + NAD+ + H2O <=> Indole-3-acetate + NADH + H+ (R02678, EC 1.2.1.3). Catalysed by aldehyde dehydrogenase (NAD+): PPGU16_56650, PPGU16_72570.
* 3-Indoleacetonitrile => (Indol-3-yl)acetamide. (Indol-3-yl)acetamide <=> 3-Indoleacetonitrile + H2O (R04020, EC 4.2.1.84). Catalysed by nitrile hydratase subunit alpha: nthA_1 (PPGU16_46260), nthA_2 (PPGU16_55570).
* L-Formylkynurenine => Formylanthranilate. L-Formylkynurenine + H2O <=> Formylanthranilate + L-Alanine (R03936, EC 3.7.1.3). Catalysed by kynureninase: kynU.
* Formylanthranilate => Anthranilate. Formylanthranilate + H2O <=> Formate + Anthranilate (R00988, EC 3.5.1.9). Catalysed by arylformamidase: kynB.
* L-Kynurenine => Anthranilate. L-Kynurenine + H2O <=> Anthranilate + L-Alanine (R00987, EC 3.7.1.3). Catalysed by kynureninase: kynU.
* 2-Oxoadipate => Glutaryl-CoA. 2-Oxoadipate + CoA + NAD+ <=> Glutaryl-CoA + CO2 + NADH + H+ (R01933, EC 1.2.1.-). Catalysed by dihydrolipoyl dehydrogenase: PPGU16_11360; 2-oxoglutarate dehydrogenase E2 component (dihydrolipoamide succinyltransferase): sucB (PPGU16_19270).
* Glutaryl-CoA => Crotonoyl-CoA. Glutaryl-CoA + Electron-transferring flavoprotein <=> Crotonoyl-CoA + Reduced electron-transferring flavoprotein + CO2 (R02488, EC 1.3.8.6). Catalysed by glutaryl-CoA dehydrogenase: gcdH (PPGU16_25730).
* Crotonoyl-CoA => (S)-3-Hydroxybutanoyl-CoA. (S)-3-Hydroxybutanoyl-CoA <=> Crotonoyl-CoA + H2O (R03026, EC 4.2.1.17). Catalysed by enoyl-CoA hydratase: paaF (PPGU16_28330), fadB_1 (PPGU16_39910).
* Acetoacetyl-CoA => Acetyl-CoA. 2 Acetyl-CoA <=> CoA + Acetoacetyl-CoA (R00238, EC 2.3.1.9). Catalysed by acetyl-CoA C-acetyltransferase: thlA (PPGU16_45400).
* 5-Hydroxy-N-formylkynurenine => 5-Hydroxykynurenine. 5-Hydroxy-N-formylkynurenine + H2O <=> 5-Hydroxykynurenine + Formate (R04911, EC 3.5.1.9). Catalysed by arylformamidase: kynB.
* 5-Hydroxyindoleacetaldehyde => 5-Hydroxyindoleacetate. 5-Hydroxyindoleacetaldehyde + NAD+ + H2O <=> 5-Hydroxyindoleacetate + H+ + NADH (R04903, EC 1.2.1.3). Catalysed by aldehyde dehydrogenase (NAD+): PPGU16_56650, PPGU16_72570.
